Organism: Leptotrichia trevisanii. Proteins placed by automatic annotation (unreviewed entries).

Sub-pathway: XMP from IMP
Step 1 of 1: IMP dehydrogenase (EC 1.1.1.205). Genes: guaB (JMUB3870_1944, A0A510K2T6)
  IMP + NAD(+) + H2O = XMP + NADH + H(+) [RHEA:11708]

Pathway: XMP biosynthesis via de novo pathway (purine metabolism) in Leptotrichia trevisanii.
